Organism: Selaginella moellendorffii
Source: MapMan bin assignment (PLAZA 5.0)

Genes assigned to this bin (1):
- SMO115G0052

MapMan bin: Protein modification > phosphorylation > CMGC protein kinase superfamily > CK-II protein kinase heterodimer > catalytic subunit alpha
Identifier: 18.4.3.9.1
Parent bin: Protein modification > phosphorylation > CMGC protein kinase superfamily > CK-II protein kinase heterodimer
